# Phenylalanine, tyrosine and tryptophan biosynthesis - Drosophila persimilis
KEGG pathway dpe00400
Organism: Drosophila persimilis (Eukaryotes > Animals > Insects > Diptera)
Genes are placed on KEGG's reference pathway by orthology. The organism may not use every step.
Class: Metabolism > Amino acid metabolism

[Reactions]
Phenylpyruvate <=> L-Phenylalanine. L-Phenylalanine + 2-Oxoglutarate <=> Phenylpyruvate + L-Glutamate (R00694, EC 2.6.1.1, 2.6.1.5). Catalysed by tyrosine aminotransferase: Tat (6599304); aspartate aminotransferase, cytoplasmic: Got1 (6600975), 6589412; aspartate aminotransferase, mitochondrial: Got2 (6588950).
3-(4-Hydroxyphenyl)pyruvate <=> L-Tyrosine. L-Tyrosine + 2-Oxoglutarate <=> 3-(4-Hydroxyphenyl)pyruvate + L-Glutamate (R00734, EC 2.6.1.1, 2.6.1.5). Catalysed by tyrosine aminotransferase: Tat; aspartate aminotransferase, cytoplasmic: Got1, 6589412; aspartate aminotransferase, mitochondrial: Got2.
L-Phenylalanine => L-Tyrosine. Tetrahydrobiopterin + L-Phenylalanine + Oxygen <=> Dihydrobiopterin + L-Tyrosine + H2O (R01795, EC 1.14.16.1). Catalysed by phenylalanine-4-hydroxylase: 113566326, 6599862.
